Organism: Aegotheles bennettii. Proteins placed by automatic annotation (unreviewed entries).

Member: trimethyllysine dioxygenase (EC 1.14.11.8). Genes: Tmlhe (AEGBEN_R13879, A0A7K6U1L0)
  N(6),N(6),N(6)-trimethyl-L-lysine + 2-oxoglutarate + O2 = (3S)-3-hydroxy-N(6),N(6),N(6)-trimethyl-L-lysine + succinate + CO2 [RHEA:14181]

Pathway: carnitine biosynthesis (amine and polyamine biosynthesis) in Aegotheles bennettii.
